Clusters of the STRING functional association network
Organism: Escherichia coli O157:H7 str. EDL933
Each line gives the genes, then the name.

Z6041, Z6042, Z6043, Z6044, Z6045 -> Mixed, incl. Phage capsid family , and Phage gp6-like head-tail connector protein
Z1467, Z1469, Z1471, Z1473, Z6046 -> Mixed, incl. Protein of unknown function (DUF826), and Terminase small subunit
Z1357, Z1358, Z1359, Z1360, Z1361, Z1362, Z1363, Z1364, Z1365, Z1366, Z1367, Z1368, Z1369, Z1370, Z1371, Z1372 -> Mostly uncharacterized, incl. Phage portal protein, and Protein of unknown function (DUF3168)
Z1367, Z1368, Z1369, Z1370, Z1371 -> Mixed, incl. Protein of unknown function (DUF3168), and Immunoglobulin
Z1358, Z1359, Z1360, Z1362, Z1363 -> Phage portal protein, and Protease
Z1800, Z1802, Z1803, Z1804, Z1805, Z1806, Z1807, Z1808, Z1809, Z1810, Z1811, Z1812, Z1813, Z1814, Z1816, Z1817, Z1818, Z1820 -> Mostly uncharacterized, incl. P22AR C-terminal domain, and Phage capsid family
Z1802, Z1803, Z1804, Z1805, Z1806, Z1807, Z1808, Z1809, Z1810, Z1811, Z1812, Z1813, Z1814 -> Mostly uncharacterized, incl. Phage capsid family , and Terminase small subunit
Z1808, Z1809, Z1810, Z1811, Z1812, Z1814 -> Mixed, incl. Immunoglobulin, and Phage tail assembly chaperone
Z1803, Z1804, Z1805, Z1806, Z1807 -> Mixed, incl. Phage capsid family
Z3318, Z3319, Z3320, Z3322, Z3323, Z3325, Z3326, Z3327, Z3328, Z3329, Z3331, Z3332 -> Mostly uncharacterized, incl. Tail length tape measure protein, and Protein of unknown function (DUF4035)
Z3320, Z3322, Z3323, Z3326, Z3327, Z3329 -> Mixed, incl. Phage gp6-like head-tail connector protein, and Immunoglobulin
Z3318, Z3325, Z3328, Z3331, Z3332 -> Mixed, incl. Tail length tape measure protein, and Phage capsid family
yhdT, panF, yhdG, fis, yhdU, yijE -> Mixed, incl. Modified amino acid transmembrane transporter activity, and tRNA dihydrouridine synthesis
intH, Z0309, pinH, Z0946, Z0949, Z0950, Z0951, Z0952, Z0953, traT, Z1209, yfjP, ag43, Z1212, Z1213, Z1214, Z1215, Z1216, radC-2, Z1218, Z1219, Z1220, Z1353, Z1453, Z1454, Z1456, Z1457, Z1458, Z1503, Z1631, Z1632, Z1649, Z1650, Z1651, Z1652, Z1653, Z1654, Z1655, Z1656, Z1657, Z1868, intO, Z2090, Z3126, antV, Z3358, Z3622, nfi, Z6049, antP, Z6051, Z6052, Z6053 -> Mostly uncharacterized, incl. Peptidase S24-like, and Pfam phage integrase family
intH, Z0309, pinH, Z0946, Z0949, Z0950, Z0951, Z0952, Z0953, traT, Z1353, Z1453, Z1454, Z1456, Z1457, Z1458, Z1503, Z1868, intO, Z2090, Z3126, Z3358, Z3622, nfi, Z6049, antP, Z6051, Z6052, Z6053 -> Mostly uncharacterized, incl. Peptidase S24-like, and Resolvase, N terminal domain
intH, Z0309, pinH, Z0946, Z0953, traT, Z1353, Z1453, Z1454, Z1456, Z1457, Z1458, Z1503, Z1868, intO, Z2090, Z3126, Z3358, Z3622, nfi -> Mixed, incl. Peptidase S24-like, and Resolvase, N terminal domain
intH, Z1453, Z1454, Z1456, Z1457, Z1458 -> Mixed, incl. DNA N-6-adenine-methyltransferase (Dam), and Phage antirepressor protein KilAC domain
Z0309, traT, Z1868, intO, Z2090, Z3126, Z3358 -> Mixed, incl. Peptidase S24-like, and Bacteriophage lambda integrase, Arm DNA-binding domain
Z6049, antP, Z6051, Z6052, Z6053 -> Mixed, incl. ORF11CD3 domain, and Protein of unknown function (DUF1327)
yfjP, ag43, Z1212, Z1213, Z1214, Z1215, Z1216, radC-2, Z1218, Z1219, Z1220, Z1631, Z1632, Z1650, Z1651, Z1652, Z1653, Z1654, Z1655, Z1656, Z1657, antV -> Mostly uncharacterized, incl. RadC-like JAB domain, and Dynamin family
yfjP, ag43, Z1650, Z1651, Z1652, Z1653, Z1654, Z1655, Z1656, Z1657, antV -> Mostly uncharacterized, incl. Dynamin family, and ORF11CD3 domain
yfjP, ag43, Z1650, Z1651, antV -> Mixed, incl. ORF11CD3 domain, and Extended Signal Peptide of Type V secretion system
Z1215, Z1216, radC-2, Z1218, Z1219, Z1220 -> Mixed, incl. RadC-like JAB domain, and Regulation of cytoskeleton organization
Z2059, Z3345, Z3346, Z3347, Z3348, Z3349, Z3351, Z3352, Z3353, Z3354, Z3355, Z3356, Z3357 -> Mostly uncharacterized, incl. DNA N-6-adenine-methyltransferase (Dam), and NinB protein
Z3346, Z3347, Z3348, Z3349, Z3351, Z3352 -> Mixed, incl. DNA N-6-adenine-methyltransferase (Dam), and NinB protein
Z2059, Z3353, Z3354, Z3355, Z3356, Z3357 -> Mixed, incl. Bacteriophage CII protein, and Replication protein P
Z3073, Z3074, lomU, Z3085, Z3086, Z3087, Z3088, Z3089, Z3090, Z3091, Z3093, Z3095 -> Mixed, incl. Putative prophage tail fibre C-terminus, and Uncharacterized conserved protein (DUF2190)
Z3087, Z3088, Z3089, Z3090, Z3091 -> Mixed, incl. Uncharacterized conserved protein (DUF2190), and ATP-binding sugar transporter from pro-phage
thrA, thrB, thrC, dapB, dapD, aroL, aroG, ybiB, aroA, aspC, pabC, trpE_1, trpE_2, trpD, trpC, trpB, trpA, ydiM, ydiN, ydiB, aroD, aroH, pabB, hisL, hisG, hisD, hisC, hisB, hisH, hisA, hisF, hisI, aroC, dapE, dapA, pheA, tyrA, aroF, argA, lysA, argG, aroE, argD, pabA, aroB, aroK, asd, yhhY, dapF, metL, argE, argC, argB, argH, lysC, tyrB -> Amino-acid biosynthesis, and Novobiocin biosynthesis
ehaA, yaiT, Z0608, Z0609, Z0615, lapB, Z0635, ycaL, Z1432, Z1433, Z1434, exoW, betW, gamW, kilW, ssbW, Z1441, Z1442, Z1498, Z2056, Z2057, Z2058, ydeK, Z2196, ydhR, Z3114, Z3115, Z3116, Z3117, yegH, Z3363, Z3364, Z3365, Z3366, Z3367, Z3368, Z3369, Z3370, bepA, hcaT, yqaE, ygaV, ygaP, yggG, ygiW, mdaB, ygiN, gntT, yibQ, yibD, Z6060, Z6061, Z6062 -> Mostly uncharacterized, incl. Peptidase family M48, and Endodeoxyribonuclease RusA
ehaA, yaiT, Z0608, Z0609, Z0615, lapB, Z0635, ycaL, Z1498, Z2056, Z2057, Z2058, ydeK, Z2196, ydhR, Z3114, Z3115, Z3116, Z3117, yegH, bepA, yqaE, ygaV, ygaP, yggG, ygiW, mdaB, ygiN, yibQ, yibD, Z6060, Z6061, Z6062 -> Mostly uncharacterized, incl. Peptidase family M48, and Endodeoxyribonuclease RusA
ehaA, yaiT, Z0608, Z0609, Z0615, lapB, Z0635, ycaL, Z1498, Z2056, Z2057, Z2058, ydeK, Z2196, ydhR, yegH, bepA, yggG, ygiW, mdaB, ygiN, yibQ, yibD, Z6060, Z6061, Z6062 -> Mixed, incl. Peptidase family M48, and Autotransporter beta-domain
ehaA, yaiT, Z0608, Z0609, Z0615, lapB, Z0635, ycaL, Z1498, ydeK, Z2196, ydhR, yegH, bepA, yggG, ygiW, mdaB, ygiN, yibQ, yibD -> Mixed, incl. Peptidase family M48, and Autotransporter beta-domain
thrA, thrB, thrC, dapB, dapD, ybiB, pabC, trpE_1, trpE_2, trpD, trpC, trpB, trpA, pabB, hisL, hisG, hisD, hisC, hisB, hisH, hisA, hisF, hisI, dapE, dapA, argA, lysA, argG, argD, pabA, asd, dapF, metL, argE, argC, argB, argH, lysC -> Amino-acid biosynthesis
ehaA, yaiT, Z0608, Z0609, Z0615, lapB, Z0635, Z1498, ydeK, Z2196 -> Mixed, incl. Bacterial Ig-like domain, and Autotransporter beta-domain
Z0608, Z0609, Z0615, lapB, Z0635 -> Bacterial Ig-like domain, and ABC transporter transmembrane region
thrA, thrB, thrC, dapB, dapD, dapE, dapA, argA, lysA, argG, argD, asd, dapF, metL, argE, argC, argB, argH, lysC -> Lysine biosynthesis, and Arginine biosynthesis
thrA, thrB, thrC, dapB, dapD, dapA, lysA, asd, dapF, metL, lysC -> Lysine biosynthesis
ydhR, yegH, ygiW, mdaB, ygiN, yibD -> Mixed, incl. Transporter associated domain, and Glycosyltransferase like family 2
thrA, thrB, thrC, asd, metL, lysC -> Threonine biosynthetic process
